Organism: Salvia bowleyana
Source: MapMan bin assignment (PLAZA 5.0)

Genes assigned to this bin (3):
- SalBow1G0083
- SalBow1G5079
- SalBow4G3176

MapMan bin: Chromatin organisation > nucleosome remodeling > SWI/SNF chromatin remodeling complexes > core modules > component SWP73
Identifier: 12.4.1.1.3
Parent bin: Chromatin organisation > nucleosome remodeling > SWI/SNF chromatin remodeling complexes > core modules
